MapMan bin: Protein biosynthesis > ribosome biogenesis > small ribosomal subunit (SSU) > SSU proteome > component RPS3a
Species: Calamus simplicifolius
Database: MapMan bin assignment (PLAZA 5.0)
Identifier: 17.1.3.1.4
Parent bin: Protein biosynthesis > ribosome biogenesis > small ribosomal subunit (SSU) > SSU proteome

Genes assigned to this bin (3):
- CALSI_Maker00004652
- CALSI_Maker00022937
- CALSI_Maker00045206
